# Lipid metabolism > fatty acid biosynthesis > plastidial fatty acid synthase (ptFAS) system

Organism: Schrenkiella parvula
Source: MapMan bin assignment (PLAZA 5.0)

Lipid metabolism > fatty acid biosynthesis > plastidial fatty acid synthase (ptFAS) system > acyl carrier protein (ptACP) (3):
- Sp2g20440
- Sp3g03850
- Sp7g23040

Lipid metabolism > fatty acid biosynthesis > plastidial fatty acid synthase (ptFAS) system > ketoacyl-ACP synthase (ptKAS) activities (4):
Sp1g17170 Sp2g02000 Sp2g11140 Sp5g30100

Lipid metabolism > fatty acid biosynthesis > plastidial fatty acid synthase (ptFAS) system > hydroxyacyl-ACP dehydratase (ptHD) (2):
- Sp4g01270
- Sp6g33240

Lipid metabolism > fatty acid biosynthesis > plastidial fatty acid synthase (ptFAS) system > ketoacyl-ACP reductase (KAR) (1):
Sp1g23410

Lipid metabolism > fatty acid biosynthesis > plastidial fatty acid synthase (ptFAS) system > enoyl-ACP reductase (ER) (1):
- Sp3g24490

Lipid metabolism > fatty acid biosynthesis > plastidial fatty acid synthase (ptFAS) system > elongation of exogenous fatty acid chains (2):
Sp7g11870, Sp3g21490

Lipid metabolism > fatty acid biosynthesis > plastidial fatty acid synthase (ptFAS) system > termination of fatty acid chains (3):
- Sp1g07170
- Sp3g22700
- Sp7g10310

Identifier: 5.1.4
Parent bin: Lipid metabolism > fatty acid biosynthesis
Child terms with annotated genes: Lipid metabolism > fatty acid biosynthesis > plastidial fatty acid synthase (ptFAS) system > acyl carrier protein (ptACP) (3); Lipid metabolism > fatty acid biosynthesis > plastidial fatty acid synthase (ptFAS) system > ketoacyl-ACP synthase (ptKAS) activities (4); Lipid metabolism > fatty acid biosynthesis > plastidial fatty acid synthase (ptFAS) system > hydroxyacyl-ACP dehydratase (ptHD) (2); Lipid metabolism > fatty acid biosynthesis > plastidial fatty acid synthase (ptFAS) system > ketoacyl-ACP reductase (KAR) (1); Lipid metabolism > fatty acid biosynthesis > plastidial fatty acid synthase (ptFAS) system > enoyl-ACP reductase (ER) (1); Lipid metabolism > fatty acid biosynthesis > plastidial fatty acid synthase (ptFAS) system > elongation of exogenous fatty acid chains (2); Lipid metabolism > fatty acid biosynthesis > plastidial fatty acid synthase (ptFAS) system > termination of fatty acid chains (3)
